Organism: Actinomyces marmotae. Proteins placed by automatic annotation (unreviewed entries).

Sub-pathway: thiamine diphosphate from thiamine phosphate
Step 1 of 1: thiamine-phosphate kinase (EC 2.7.4.16). Genes: thiL (HPC72_06545, A0A6M8B5J0)
  thiamine phosphate + ATP = thiamine diphosphate + ADP [RHEA:15913]

Pathway: thiamine diphosphate biosynthesis (cofactor biosynthesis) in Actinomyces marmotae.
